Organism: Eucalyptus grandis
Source: MapMan bin assignment (PLAZA 5.0)

Genes assigned to this bin (4):
LOC104456677 LOC104442503 LOC104422130 LOC104453325

MapMan bin: Protein homeostasis > proteolysis > serine-type peptidase activities > chloroplast Clp-type protease complex > proteolytic core component ClpP1/3-6
Identifier: 19.4.2.9.1
Parent bin: Protein homeostasis > proteolysis > serine-type peptidase activities > chloroplast Clp-type protease complex
